Pathway: Alanine, aspartate and glutamate metabolism - Pectobacterium quasiaquaticum
KEGG pathway pqu00250
Organism: Pectobacterium quasiaquaticum (Prokaryotes > Bacteria > Enterobacteria > Pectobacterium)
Projected from a reference pathway through KEGG orthologs, so not all of it need apply to this organism.
Class: Metabolism > Amino acid metabolism

[GABA (gamma-Aminobutyrate) shunt (module M00027, partly present)]
(1) L-Glutamate => 4-Aminobutanoate. Reaction R00261. No gene is listed for this step.
(2) 4-Aminobutanoate <=> Succinate semialdehyde. 4-Aminobutanoate + 2-Oxoglutarate <=> Succinate semialdehyde + L-Glutamate (R01648, EC 2.6.1.19). Catalysed by 4-aminobutyrate aminotransferase: IG609_010770.
(3) Succinate semialdehyde => Succinate. Succinate semialdehyde + NAD+ + H2O <=> Succinate + NADH + H+ (R00713, EC 1.2.1.16). Catalysed by succinate-semialdehyde dehydrogenase / glutarate-semialdehyde dehydrogenase: IG609_010765. Alternatively: Succinate semialdehyde + NADP+ + H2O <=> Succinate + NADPH + H+ (R00714, EC 1.2.1.16, 1.2.1.79). Catalysed by succinate-semialdehyde dehydrogenase / glutarate-semialdehyde dehydrogenase: IG609_010765.

[Further reactions]
L-Glutamate <=> Ammonia + 2-Oxoglutarate. L-Glutamate + NADP+ + H2O <=> 2-Oxoglutarate + Ammonia + NADPH + H+ (R00248, EC 1.4.1.13, 1.4.1.4). Catalysed by glutamate dehydrogenase (NADP+): gdhA (IG609_019970); glutamate synthase (NADPH) large chain: gltB (IG609_001800); glutamate synthase (NADPH) small chain: IG609_001795.
L-Glutamine + 2-Oxoglutarate => L-Glutamate. 2 L-Glutamate + NADP+ <=> L-Glutamine + 2-Oxoglutarate + NADPH + H+ (R00114, EC 1.4.1.13). Catalysed by glutamate synthase (NADPH) large chain: gltB; glutamate synthase (NADPH) small chain: IG609_001795.
L-Glutamate => L-Glutamine. ATP + L-Glutamate + Ammonia <=> ADP + Orthophosphate + L-Glutamine (R00253, EC 6.3.1.2). Catalysed by glutamine synthetase: glnA (IG609_020000).
L-Glutamine => Ammonia + L-Glutamate. L-Glutamine + H2O <=> L-Glutamate + Ammonia (R00256, EC 6.3.5.5). Catalysed by carbamoyl-phosphate synthase large subunit: carB (IG609_017190); carbamoyl-phosphate synthase small subunit: carA (IG609_017195).
L-Glutamine => Carbamoyl phosphate. 2 ATP + L-Glutamine + HCO3- + H2O <=> 2 ADP + Orthophosphate + L-Glutamate + Carbamoyl phosphate (R00575, EC 6.3.5.5). Catalysed by carbamoyl-phosphate synthase large subunit: carB; carbamoyl-phosphate synthase small subunit: carA.
2-Oxoglutaramate => 2-Oxoglutarate. 2-Oxoglutaramate + H2O <=> 2-Oxoglutarate + Ammonia (R00269, EC 3.5.1.3). Catalysed by omega-amidase: IG609_004290.
L-Glutamine => D-Glucosamine 6-phosphate. L-Glutamine + D-Fructose 6-phosphate <=> L-Glutamate + D-Glucosamine 6-phosphate (R00768, EC 2.6.1.16). Catalysed by glutamine---fructose-6-phosphate transaminase (isomerizing): glmS (IG609_020235).
L-Glutamine => 5-Phosphoribosylamine. 5-Phosphoribosylamine + Diphosphate + L-Glutamate <=> L-Glutamine + 5-Phospho-alpha-D-ribose 1-diphosphate + H2O (R01072, EC 2.4.2.14). Catalysed by amidophosphoribosyltransferase: purF (IG609_006435).
(S)-1-Pyrroline-5-carboxylate <=> L-Glutamate. (S)-1-Pyrroline-5-carboxylate + NAD+ + 2 H2O <=> L-Glutamate + NADH + H+ (R00707, EC 1.2.1.88). Catalysed by RHH-type transcriptional regulator, proline utilization regulon repressor / proline dehydrogenase / delta 1-pyrroline-5-carboxylate dehydrogenase: putA (IG609_019015).
(S)-1-Pyrroline-5-carboxylate <=> L-Glutamate. (S)-1-Pyrroline-5-carboxylate + NADP+ + 2 H2O <=> L-Glutamate + NADPH + H+ (R00708, EC 1.2.1.88). Catalysed by RHH-type transcriptional regulator, proline utilization regulon repressor / proline dehydrogenase / delta 1-pyrroline-5-carboxylate dehydrogenase: putA.
L-Alanine <=> Pyruvate. L-Alanine + 2-Oxoglutarate <=> Pyruvate + L-Glutamate (R00258, EC 2.6.1.2). Catalysed by alanine-synthesizing transaminase: IG609_006525.
2-Oxosuccinamate => Oxaloacetate. 2-Oxosuccinamate + H2O <=> Oxaloacetate + Ammonia (R00348, EC 3.5.1.3). Catalysed by omega-amidase: IG609_004290.
L-Aspartate <=> Oxaloacetate. L-Aspartate + 2-Oxoglutarate <=> Oxaloacetate + L-Glutamate (R00355, EC 2.6.1.1). Catalysed by aspartate aminotransferase: IG609_008530.
L-Aspartate => Oxaloacetate. L-Aspartate + H2O + Oxygen <=> Oxaloacetate + Ammonia + Hydrogen peroxide (R00357, EC 1.4.3.16). Catalysed by L-aspartate oxidase: nadB (IG609_005315).
L-Aspartate => L-Asparagine. ATP + L-Aspartate + Ammonia <=> AMP + Diphosphate + L-Asparagine (R00483, EC 6.3.1.1). Catalysed by aspartate--ammonia ligase: asnA (IG609_020155).
L-Asparagine => L-Aspartate. L-Asparagine + H2O <=> L-Aspartate + Ammonia (R00485, EC 3.5.1.1). Catalysed by L-asparaginase: ansA (IG609_009730), IG609_015080, IG609_018530; L-asparaginase / beta-aspartyl-peptidase: IG609_019520.
L-Aspartate => Fumarate. L-Aspartate <=> Fumarate + Ammonia (R00490, EC 4.3.1.1). Catalysed by aspartate ammonia-lyase: aspA (IG609_002265), aspA (IG609_002565).
L-Aspartate <=> D-Aspartate (R00491, EC 5.1.1.13). Catalysed by aspartate racemase: IG609_013300.
L-Aspartate <=> L-Asparagine. ATP + L-Aspartate + L-Glutamine + H2O <=> AMP + Diphosphate + L-Asparagine + L-Glutamate (R00578, EC 6.3.5.4). Catalysed by asparagine synthase (glutamine-hydrolysing): asnB (IG609_014195).
L-Aspartate => N6-(1,2-Dicarboxyethyl)-AMP. GTP + IMP + L-Aspartate <=> GDP + Orthophosphate + N6-(1,2-Dicarboxyethyl)-AMP (R01135, EC 6.3.4.4). Catalysed by adenylosuccinate synthase: IG609_017540.
N6-(1,2-Dicarboxyethyl)-AMP => Fumarate. N6-(1,2-Dicarboxyethyl)-AMP <=> Fumarate + AMP (R01083, EC 4.3.2.2). Catalysed by adenylosuccinate lyase: purB (IG609_009225), IG609_018900.
L-Aspartate => N-Carbamoyl-L-aspartate. Carbamoyl phosphate + L-Aspartate <=> Orthophosphate + N-Carbamoyl-L-aspartate (R01397, EC 2.1.3.2). Catalysed by aspartate carbamoyltransferase catalytic subunit: pyrB (IG609_002145); aspartate carbamoyltransferase regulatory subunit: IG609_002140.
L-Aspartate => N-(L-Arginino)succinate. ATP + L-Citrulline + L-Aspartate <=> AMP + Diphosphate + N-(L-Arginino)succinate (R01954, EC 6.3.4.5). Catalysed by argininosuccinate synthase: argG (IG609_019675).
N-(L-Arginino)succinate => Fumarate. N-(L-Arginino)succinate <=> Fumarate + L-Arginine (R01086, EC 4.3.2.1). Catalysed by argininosuccinate lyase: argH (IG609_019160).

[Compounds on the reference map, across all species]
Ammonia; Pyruvate; L-Glutamate; 2-Oxoglutarate; Oxaloacetate; L-Alanine; Succinate; L-Aspartate; L-Glutamine; Fumarate; L-Asparagine; Citrate; Carbamoyl phosphate; Succinate semialdehyde; 4-Aminobutanoate; D-Glucosamine 6-phosphate; D-Aspartate; N-Carbamoyl-L-aspartate; 2-Oxoglutaramate; N-Acetyl-L-aspartate; 2-Oxosuccinamate; 5-Phosphoribosylamine; N-(L-Arginino)succinate; N6-(1,2-Dicarboxyethyl)-AMP; (S)-1-Pyrroline-5-carboxylate; N-Acetylaspartylglutamate; beta-Citryl-L-glutamate; N-Acetylaspartylglutamylglutamate

[Related pathways]
Glycolysis / Gluconeogenesis; Citrate cycle (TCA cycle); Arginine biosynthesis; Purine metabolism; Pyrimidine metabolism; Glycine, serine and threonine metabolism; Monobactam biosynthesis; Lysine biosynthesis; Arginine and proline metabolism; Histidine metabolism; beta-Alanine metabolism; Cyanoamino acid metabolism; D-Amino acid metabolism; Glutathione metabolism; Amino sugar and nucleotide sugar metabolism; Pyruvate metabolism; Glyoxylate and dicarboxylate metabolism; Butanoate metabolism; C5-Branched dibasic acid metabolism; Nicotinate and nicotinamide metabolism; Pantothenate and CoA biosynthesis; Porphyrin metabolism; Nitrogen metabolism
